Organism: Fragaria vesca
Source: MapMan bin assignment (PLAZA 5.0)

Genes assigned to this bin (2):
- FvH4_6g17230
- FvH4_6g17280

MapMan bin: RNA processing > messenger ribonucleoparticle (mRNP) export > mRNP remodeling > ATP-dependent helicase (DBP5/LOS4)
Identifier: 16.10.3.1
Parent bin: RNA processing > messenger ribonucleoparticle (mRNP) export > mRNP remodeling
